Organism: Carboxydocella thermautotrophica 41, genome GCA_003054495.1 (Clostridia); 9 of 16 orthologous groups of one pathway present.

- RpoA, DNA-directed RNA polymerase, alpha subunit/40 kD subunit (COG0202): CTH_2647 (AVX32184.1, 314 aa)
- RpoB, DNA-directed RNA polymerase, beta subunit/140 kD subunit (COG0085): CTH_2682 (AVX32219.1, 1132 aa)
- RpoC, DNA-directed RNA polymerase, beta' subunit/160 kD subunit (COG0086): CTH_2681 (AVX32218.1, 1148 aa)
- RpoD, DNA-directed RNA polymerase, sigma subunit (sigma70/sigma32) (COG0568): CTH_0985 (AVX30585.1, 381 aa)
- RpoE, DNA-directed RNA polymerase specialized sigma subunit, sigma24 family (COG1595): CTH_0689 (AVX30292.1, 176 aa), CTH_2504 (AVX32043.1, 194 aa), CTH_2693 (AVX32228.1, 241 aa)
- RpoE, DNA-directed RNA polymerase, delta subunit (COG3343): CTH_0319 (AVX29928.1, 88 aa)
- RpoN, DNA-directed RNA polymerase specialized sigma subunit, sigma54 homolog (COG1508): CTH_0551 (AVX30154.1, 466 aa)
- RpoZ, DNA-directed RNA polymerase, subunit K/omega (COG1758): CTH_1141 (AVX30738.1, 64 aa)
- FliA, DNA-directed RNA polymerase specialized sigma subunit (COG1191): CTH_1050 (AVX30647.1, 240 aa), CTH_1584 (AVX31163.1, 263 aa), CTH_2423 (AVX31962.1, 247 aa)
Not found in this genome: RpoEps (COG5503), RpoF (COG1460), RPB5 (COG2012), RPB7 (COG1095), RPB9 (COG1594), RPB11 (COG1761), RPC10 (COG1996)

Pathway or system: RNA polymerase.
